MapMan bin: Cell division > DNA replication > elongation > DNA polymerase epsilon complex
Species: Zea mays
Database: MapMan bin assignment (MapMan store resource 537)
Identifier: 13.1.3.3
Parent bin: Cell division > DNA replication > elongation
Child terms with annotated genes: Cell division > DNA replication > elongation > DNA polymerase epsilon complex > catalytic component POL2/POLE1 (1); Cell division > DNA replication > elongation > DNA polymerase epsilon complex > non-catalytic component Dpb2 (2); Cell division > DNA replication > elongation > DNA polymerase epsilon complex > non-catalytic component Dpb4 (1)

Cell division > DNA replication > elongation > DNA polymerase epsilon complex > catalytic component POL2/POLE1 (1):
LOC103627197

Cell division > DNA replication > elongation > DNA polymerase epsilon complex > non-catalytic component Dpb2 (2):
LOC100280690, Zm00001d031750

Cell division > DNA replication > elongation > DNA polymerase epsilon complex > non-catalytic component Dpb4 (1):
LOC100282897
